Organism: Davidia involucrata
Source: MapMan bin assignment (PLAZA 5.0)

Genes assigned to this bin (1):
- Dinv14685

MapMan bin: DNA damage response > DNA damage sensing and signalling > DNA damage checkpoint activation > checkpoint activation factor (MEI1)
Identifier: 14.1.3.4
Parent bin: DNA damage response > DNA damage sensing and signalling > DNA damage checkpoint activation
